Butanoate metabolism - Hippoglossus hippoglossus (Atlantic halibut)
KEGG pathway hhip00650
Organism: Hippoglossus hippoglossus (Atlantic halibut) (Eukaryotes > Animals > Fishes > other Teleostei)
Projected from a reference pathway through KEGG orthologs, so not all of it need apply to this organism.
Class: Metabolism > Carbohydrate metabolism

## GABA (gamma-Aminobutyrate) shunt (module M00027, complete in this genome)
Step 1: L-Glutamate => 4-Aminobutanoate. L-Glutamate <=> 4-Aminobutanoate + CO2 (R00261, EC 4.1.1.15). Catalysed by glutamate decarboxylase: gad1b (117778653), gad2 (117754194), 117754899.
Step 2: 4-Aminobutanoate <=> Succinate semialdehyde. 4-Aminobutanoate + 2-Oxoglutarate <=> Succinate semialdehyde + L-Glutamate (R01648, EC 2.6.1.19). Catalysed by 4-aminobutyrate aminotransferase / (S)-3-amino-2-methylpropionate transaminase: abat (117767007).
Step 3: Succinate semialdehyde => Succinate. Succinate semialdehyde + NAD+ + H2O <=> Succinate + NADH + H+ (R00713, EC 1.2.1.24). Catalysed by succinate-semialdehyde dehydrogenase: aldh5a1 (117776585).

## Ketone body biosynthesis, acetyl-CoA => acetoacetate/3-hydroxybutyrate/acetone (module M00088, partly present)
Step 1: Acetyl-CoA <=> Acetoacetyl-CoA. 2 Acetyl-CoA <=> CoA + Acetoacetyl-CoA (R00238, EC 2.3.1.9). Catalysed by acetyl-CoA C-acetyltransferase: acat1 (117774364), acat2 (117758115).
Step 2: Acetoacetyl-CoA + Acetyl-CoA => (S)-3-Hydroxy-3-methylglutaryl-CoA. (S)-3-Hydroxy-3-methylglutaryl-CoA + CoA <=> Acetyl-CoA + H2O + Acetoacetyl-CoA (R01978, EC 2.3.3.10). Catalysed by hydroxymethylglutaryl-CoA synthase: hmgcs1 (117771418).
Step 3: (S)-3-Hydroxy-3-methylglutaryl-CoA => Acetoacetate + Acetyl-CoA. (S)-3-Hydroxy-3-methylglutaryl-CoA <=> Acetyl-CoA + Acetoacetate (R01360, EC 4.1.3.4). Catalysed by hydroxymethylglutaryl-CoA lyase: hmgcl (117756118), hmgcll1 (117775992).
Step 4: Acetoacetate <=> (R)-3-Hydroxybutanoate. (R)-3-Hydroxybutanoate + NAD+ <=> Acetoacetate + NADH + H+ (R01361, EC 1.1.1.30). Catalysed by 3-hydroxybutyrate dehydrogenase: bdh1 (117753819).
Step 5: From the product of step 3: Acetoacetate => Acetone. Reaction R01366. No gene is listed for this step.

## Further reactions
* Acetoacetate <=> Acetoacetyl-CoA. Succinyl-CoA + Acetoacetate <=> Succinate + Acetoacetyl-CoA (R00410, EC 2.8.3.5). Catalysed by 3-oxoacid CoA-transferase: oxct1a (117767500).
* Acetoacetate => Acetoacetyl-CoA. ATP + Acetoacetate + CoA <=> AMP + Diphosphate + Acetoacetyl-CoA (R01357, EC 6.2.1.16). Catalysed by acetoacetyl-CoA synthetase: aacs (117768256).
* Butanoyl-CoA => Crotonoyl-CoA. Butanoyl-CoA + FAD <=> FADH2 + Crotonoyl-CoA (R01175, EC 1.3.8.1). Catalysed by butyryl-CoA dehydrogenase: acads (117771921).
* Crotonoyl-CoA <=> (S)-3-Hydroxybutanoyl-CoA. (S)-3-Hydroxybutanoyl-CoA <=> Crotonoyl-CoA + H2O (R03026, EC 4.2.1.17). Catalysed by enoyl-CoA hydratase: echs1 (117775955); enoyl-CoA hydratase / 3-hydroxyacyl-CoA dehydrogenase / 3,2-trans-enoyl-CoA isomerase: ehhadh (117755359); enoyl-CoA hydratase / long-chain 3-hydroxyacyl-CoA dehydrogenase: hadhab (117756355).
* (S)-3-Hydroxybutanoyl-CoA <=> Acetoacetyl-CoA. (S)-3-Hydroxybutanoyl-CoA + NAD+ <=> Acetoacetyl-CoA + NADH + H+ (R01975, EC 1.1.1.35). Catalysed by 3-hydroxyacyl-CoA dehydrogenase: hadh (117768789); enoyl-CoA hydratase / 3-hydroxyacyl-CoA dehydrogenase / 3,2-trans-enoyl-CoA isomerase: ehhadh.
* 2-Oxoglutarate => 2-Hydroxyglutarate. 2-Hydroxyglutarate + FAD <=> 2-Oxoglutarate + FADH2 (R03534, EC 1.1.99.2). Catalysed by 2-hydroxyglutarate dehydrogenase: l2hgdh (117756671).

## Compounds on the reference map, across all species
Pyruvate; Acetyl-CoA; L-Glutamate; 2-Oxoglutarate; Succinate; Succinyl-CoA; Fumarate; Methanol; Butanoyl-CoA; Acetoacetate; Acetone; Succinate semialdehyde; Butanoic acid; Acetoacetyl-CoA; 4-Aminobutanoate; (S)-3-Hydroxy-3-methylglutaryl-CoA; (R)-Malate; Diacetyl; (R)-Acetoin; Crotonoyl-CoA; 4-Hydroxybutanoic acid; (R)-3-Hydroxybutanoate; (S)-3-Hydroxybutanoyl-CoA; Maleic acid; Butanal; (S)-Acetoin; Propan-2-ol; Vinylacetyl-CoA; Glutaconyl-1-CoA; Butanoylphosphate; 2-Hydroxyglutarate; (R,R)-Butane-2,3-diol; (S,S)-Butane-2,3-diol; 2-Hydroxyglutaryl-CoA; (R)-3-Hydroxybutanoyl-CoA; (R)-3-((R)-3-Hydroxybutanoyloxy)butanoate; (S)-2-Acetolactate; 1-Butanol; Poly-beta-hydroxybutyrate; 3-Butynoate; 3-Butyn-1-al; 3-Butyn-1-ol; 4-Hydroxybutyryl-CoA; Methyl acetate; meso-2,3-Butanediol; Propane; Butane

## Modules complete in this genome
* GABA (gamma-Aminobutyrate) shunt (M00027)

## Related pathways
* Glycolysis / Gluconeogenesis; Citrate cycle (TCA cycle); Alanine, aspartate and glutamate metabolism; Arginine and proline metabolism; Pyruvate metabolism; Vitamin B6 metabolism
